NAD(+) biosynthesis in Bombus bifarius

Class: Cofactor biosynthesis. Proteins placed by automatic annotation (unreviewed entries).

Sub-pathway: nicotinate D-ribonucleotide from nicotinate
Step 1 of 1: nicotinate phosphoribosyltransferase (EC 6.3.4.21). Genes: LOC117205144 (A0A6P8LLN2)
  5-phospho-alpha-D-ribose 1-diphosphate + nicotinate + ATP + H2O = nicotinate beta-D-ribonucleotide + ADP + phosphate + diphosphate [RHEA:36163]

Sub-pathway: deamido-NAD(+) from nicotinate D-ribonucleotide
Step 1 of 1: nicotinate-nucleotide adenylyltransferase (EC 2.7.7.18). Genes: LOC117205571 (A0A6P8LI80)
  nicotinate beta-D-ribonucleotide + ATP + H(+) = deamido-NAD(+) + diphosphate [RHEA:22860]
Step 1 of 1: nicotinate-nucleotide adenylyltransferase (EC 2.7.7.18); nicotinamide-nucleotide adenylyltransferase (EC 2.7.7.1). Genes: LOC117205571 (A0A6P8LNY1)
  nicotinate beta-D-ribonucleotide + ATP + H(+) = deamido-NAD(+) + diphosphate [RHEA:22860]
  beta-nicotinamide D-ribonucleotide + ATP + H(+) = diphosphate + NAD(+) [RHEA:21360]

Sub-pathway: NAD(+) from deamido-NAD(+) (L-Gln route)
Step 1 of 1: NAD(+) synthase (glutamine-hydrolyzing) (EC 6.3.5.1). Genes: LOC117208207 (A0A6P8MRL2)
  deamido-NAD(+) + L-glutamine + ATP + H2O = L-glutamate + AMP + diphosphate + NAD(+) + H(+) [RHEA:24384]

Sub-pathway: quinolinate from L-kynurenine
Step 1 of 3: kynurenine 3-monooxygenase (EC 1.14.13.9). Genes: LOC117210758 (A0A6P8N5R5)
  L-kynurenine + NADPH + O2 + H(+) = 3-hydroxy-L-kynurenine + NADP(+) + H2O [RHEA:20545]
